UMP biosynthesis via de novo pathway in Ligilactobacillus equi DPC 6820

Class: Pyrimidine metabolism. Proteins placed by automatic annotation (unreviewed entries).

Sub-pathway: (S)-dihydroorotate from bicarbonate
Step 1 of 3: carbamoyl-phosphate synthase (glutamine-hydrolyzing) (EC 6.3.5.5); carbamoyl-phosphate synthase (ammonia) (EC 6.3.4.16). Genes: carB (LEQ_2480c, V7HXV8)
  hydrogencarbonate + L-glutamine + 2 ATP + H2O = carbamoyl phosphate + L-glutamate + 2 ADP + phosphate + 2 H(+) [RHEA:18633]
  hydrogencarbonate + NH4(+) + 2 ATP = carbamoyl phosphate + 2 ADP + phosphate + 2 H(+) [RHEA:18029]
Step 2 of 3: aspartate carbamoyltransferase (EC 2.1.3.2). Genes: pyrB (LEQ_2484c, V7HWV2)
  carbamoyl phosphate + L-aspartate = N-carbamoyl-L-aspartate + phosphate + H(+) [RHEA:20013]
Step 3 of 3: dihydroorotase (EC 3.5.2.3). Genes: pyrC (LEQ_2482c, V7HZB2)
  (S)-dihydroorotate + H2O = N-carbamoyl-L-aspartate + H(+) [RHEA:24296]

Sub-pathway: UMP from orotate
Step 1 of 2: orotate phosphoribosyltransferase (EC 2.4.2.10). Genes: pyrE (LEQ_2477c, V7HXM8)
  orotidine 5'-phosphate + diphosphate = orotate + 5-phospho-alpha-D-ribose 1-diphosphate [RHEA:10380]
Step 2 of 2: orotidine-5'-phosphate decarboxylase (EC 4.1.1.23). Genes: LEQ_2478c (V7HYE0)
  orotidine 5'-phosphate + H(+) = UMP + CO2 [RHEA:11596]

Not placed at a step:
Member: dihydroorotate oxidase (fumarate) (EC 1.3.98.1). Genes: pyrD (LEQ_2479c, V7HVV8)
  (S)-dihydroorotate + fumarate = orotate + succinate [RHEA:30059]
  (S)-dihydroorotate + A = orotate + AH2 [RHEA:18073]
